Glycine, serine and threonine metabolism in unclassified Sutterella (metagenomic species pangenome msp_1116)
Subsystem of Gut microbiome atlas model msp_1116, a genome-scale metabolic model of unclassified Sutterella (metagenomic species pangenome msp_1116). It holds 13 reactions.
The model file names no subsystems; reactions are grouped by the subsystem or pathway that their identifiers have in BiGG, VMH, KEGG or MetaCyc, so a group may be only a fragment of its pathway.

reaction | equation | compartment | EC | gene rule | PMID
rxn00337: ATP:L-aspartate 4-phosphotransferase | ATP + L-Aspartate + H+ <-> ADP + 4-Phospho-L-aspartate | cytosol | 2.7.2.4 | - | -
rxn01643: L-Aspartate-4-semialdehyde:NADP+ oxidoreductase (phosphorylating) | NADP + Phosphate + L-Aspartate4-semialdehyde <-> NADPH + 4-Phospho-L-aspartate | cytosol | 1.2.1.11 | - | -
rxn00742: L-Cystathionine Lysteine-lyase (deaminating) | H2O + Cystathionine <-> NH3 + L-Cysteine + 2-Oxobutyrate | cytosol | 4.4.1.1 | - | -
rxn01300: ATP:L-homoserine O-phosphotransferase | ATP + L-Homoserine -> ADP + O-Phospho-L-homoserine | cytosol | 2.7.1.39 | - | -
rxn01069: O-Phospho-L-homoserine phospho-lyase (adding water) | H2O + O-Phospho-L-homoserine -> Phosphate + H+ + L-Threonine | cytosol | 4.2.3.1, 4.2.99.2 | - | -
rxn02914: 3-Phosphoserine:2-oxoglutarate aminotransferase | 2-Oxoglutarate + phosphoserine <-> L-Glutamate + 3-Phosphonooxypyruvate | cytosol | 2.6.1.52 | - | -
rxn01101: 3-Phospho-D-glycerate:NAD+ 2-oxidoreductase | NADH + H+ + 3-Phosphonooxypyruvate -> NAD + 3-Phosphoglycerate | cytosol | 1.1.1.95 | - | -
rxn00424: L-Serine:glyoxylate aminotransferase | Glyoxalate + L-Serine <-> Glycine + Hydroxypyruvate | cytosol | 2.6.1.45 | - | -
rxn00692: 5,10-Methylenetetrahydrofolate:glycine hydroxymethyltransferase | H2O + Glycine + 5-10-Methylenetetrahydrofolate <-> L-Serine + Tetrahydrofolate | cytosol | 2.1.2.1 | - | -
rxn01964: L-Serine hydro-lyase (adding indoleglycerol-phosphate) | L-Serine + Indoleglycerol phosphate -> H2O + L-Tryptophan + Glyceraldehyde3-phosphate | cytosol | 4.2.1.20 | - | -
rxn06044: CDPdiacylglycerol:L-serine 3-O-phosphatidyltransferase | L-Serine + CDP-diacylglycerol -> CMP + H+ + ps_BS | cytosol | 2.7.8.8 | - | -
rxn06600: S-aminomethyldihydrolipoylprotein:(6S)-tetrahydrofolate | Tetrahydrofolate + S-Aminomethyldihydrolipoylprotein <-> NH3 + 5-10-Methylenetetrahydrofolate + Dihydrolipolprotein | cytosol | 2.1.2.10 | - | -
rxn01011: D-Glycerate:NADP+ 2-oxidoreductase | NADH + H+ + Hydroxypyruvate -> NAD + Glycerate | cytosol | 1.1.1.26, 1.1.1.29, 1.1.1.81 | - | -